One subsystem of EMBL GEMs Bacillus cellulosilyticus DSM 2522, a genome-scale metabolic model of Bacillus cellulosilyticus DSM 2522: 3 reactions and 3 genes.
The model file names no subsystems; reactions are grouped by the subsystem or pathway that their identifiers have in BiGG, VMH, KEGG or MetaCyc, so a group may be only a fragment of its pathway.

1. Deoxyadenosine kinase, EC 2.7.1.76
   ATP + Deoxyadenosine => ADP + DAMP + H+  (cytosol)
   Genes: WP_013488536.1

2. Deoxyguanosine kinase, EC 2.7.1.113, 2.7.1.145, 2.7.1.74
   ATP + Deoxyguanosine => ADP + DGMP + H+  (cytosol)
   Genes: WP_013488537.1

3. Nucleoside diphosphate kinase  ATPIDP, EC 2.7.4.6
   ATP + IDP => ADP + ITP  (cytosol)
   Genes: WP_013488469.1

Genes: WP_013488536.1, WP_013488537.1, WP_013488469.1

Subsystem: Purine metabolism